One subsystem of AGORA2 Enterococcus faecalis ERR2230123, a genome-scale metabolic model of Enterococcus faecalis ERR2230123, version 2.01: 157 reactions and 160 genes (part 1 of 2).

1. 1,5-Diaminopentane (cadaverine) export
   1,5-Diaminopentane [cytosol] -> 1,5-Diaminopentane [extracellular space]

2. 2-Oxobutanoate transport via proton symport, reversible
   2-Oxobutanoate [extracellular space] + H+ [extracellular space] <-> 2-Oxobutanoate [cytosol] + H+ [cytosol]

3. 4-aminobenzoic acid transport via proton symport
   4-Aminobenzoate [extracellular space] + H+ [extracellular space] -> 4-Aminobenzoate [cytosol] + H+ [cytosol]

4. Acetaldehyde Reversible Transport
   Acetaldehyde [extracellular space] <-> Acetaldehyde [cytosol]
   MetaNetX MNXR95212

5. N-acetylglucosamine transport via proton symport irreversible
   N-acetyl-D-glucosamine [extracellular space] + H+ [extracellular space] -> N-acetyl-D-glucosamine [cytosol] + H+ [cytosol]

6. N-Acetyl-D-glucosamine transport via PEP:Pyr PTS, EC 2.7.1.69
   N-acetyl-D-glucosamine [extracellular space] + Phosphoenolpyruvate [cytosol] -> N-acetyl-D-glucosamine 6-phosphate(2-) [cytosol] + Pyruvate [cytosol]
   Genes: unknown gene and ERR2230123.contigs.RAST.CDS.2280 and ERR2230123.contigs.RAST.CDS.2280 and ERR2230123.contigs.RAST.CDS.1763
   MetaNetX MNXR81468

7. Transport of Pyruvate Reversible via Proton Symport
   H+ [extracellular space] + Pyruvate [extracellular space] <-> H+ [cytosol] + Pyruvate [cytosol]

8. R acetoin diffusion
   (R)-Acetoin [extracellular space] <-> (R)-Acetoin [cytosol]

9. acetate transporter
   Acetate [extracellular space] <-> Acetate [cytosol]

10. adenine transport in via proton symport
   Adenine [extracellular space] + H+ [extracellular space] -> Adenine [cytosol] + H+ [cytosol]

11. Adenosine Transport Cnt3
   Adenosine [extracellular space] + H+ [extracellular space] <-> Adenosine [cytosol] + H+ [cytosol]
   MetaNetX MNXR491

12. Adenosylcobalamin transport via ABC system
   Adenosylcobalamin [extracellular space] + ATP [cytosol] + H2O [cytosol] -> Adenosylcobalamin [cytosol] + ADP [cytosol] + H+ [cytosol] + phosphate [cytosol]
   Genes: ERR2230123.contigs.RAST.CDS.2160 and ERR2230123.contigs.RAST.CDS.2159 and ERR2230123.contigs.RAST.CDS.2161
   MetaNetX MNXR79875

13. L-alanyl-L-aspartate transport via ABC system
   L-alanyl-L-aspartate [extracellular space] + ATP [cytosol] + H2O [cytosol] -> ADP [cytosol] + L-alanyl-L-aspartate [cytosol] + H+ [cytosol] + phosphate [cytosol]
   Genes: (ERR2230123.contigs.RAST.CDS.158 or ERR2230123.contigs.RAST.CDS.597) or (ERR2230123.contigs.RAST.CDS.160 or ERR2230123.contigs.RAST.CDS.595) or (ERR2230123.contigs.RAST.CDS.596 or ERR2230123.contigs.RAST.CDS.157) or (ERR2230123.contigs.RAST.CDS.2013 or ERR2230123.contigs.RAST.CDS.24 or ERR2230123.contigs.RAST.CDS.178 or ERR2230123.contigs.RAST.CDS.161 or ERR2230123.contigs.RAST.CDS.138 or ERR2230123.contigs.RAST.CDS.2282 or ERR2230123.contigs.RAST.CDS.1628 or ERR2230123.contigs.RAST.CDS.1309 or ERR2230123.contigs.RAST.CDS.139 or ERR2230123.contigs.RAST.CDS.642 or ERR2230123.contigs.RAST.CDS.592 or ERR2230123.contigs.RAST.CDS.1144 or ERR2230123.contigs.RAST.CDS.23)
   MetaNetX MNXR66728

14. L-alanyl-L-glutamine transport via ABC system
   L-alanyl-L-glutamine [extracellular space] + ATP [cytosol] + H2O [cytosol] -> ADP [cytosol] + L-alanyl-L-glutamine [cytosol] + H+ [cytosol] + phosphate [cytosol]
   Genes: (ERR2230123.contigs.RAST.CDS.597 or ERR2230123.contigs.RAST.CDS.158) or (ERR2230123.contigs.RAST.CDS.160 or ERR2230123.contigs.RAST.CDS.595) or (ERR2230123.contigs.RAST.CDS.157 or ERR2230123.contigs.RAST.CDS.596) or (ERR2230123.contigs.RAST.CDS.2013 or ERR2230123.contigs.RAST.CDS.24 or ERR2230123.contigs.RAST.CDS.178 or ERR2230123.contigs.RAST.CDS.161 or ERR2230123.contigs.RAST.CDS.138 or ERR2230123.contigs.RAST.CDS.2282 or ERR2230123.contigs.RAST.CDS.1628 or ERR2230123.contigs.RAST.CDS.1309 or ERR2230123.contigs.RAST.CDS.139 or ERR2230123.contigs.RAST.CDS.642 or ERR2230123.contigs.RAST.CDS.1144 or ERR2230123.contigs.RAST.CDS.592 or ERR2230123.contigs.RAST.CDS.23)
   MetaNetX MNXR66733

15. L-alanyl-L-glutamate transport via ABC system
   L-alanyl-L-glutamate [extracellular space] + ATP [cytosol] + H2O [cytosol] -> ADP [cytosol] + L-alanyl-L-glutamate [cytosol] + H+ [cytosol] + phosphate [cytosol]
   Genes: (ERR2230123.contigs.RAST.CDS.597 or ERR2230123.contigs.RAST.CDS.158) or (ERR2230123.contigs.RAST.CDS.595 or ERR2230123.contigs.RAST.CDS.160) or (ERR2230123.contigs.RAST.CDS.596 or ERR2230123.contigs.RAST.CDS.157) or (ERR2230123.contigs.RAST.CDS.1628 or ERR2230123.contigs.RAST.CDS.2282 or ERR2230123.contigs.RAST.CDS.139 or ERR2230123.contigs.RAST.CDS.1309 or ERR2230123.contigs.RAST.CDS.1144 or ERR2230123.contigs.RAST.CDS.592 or ERR2230123.contigs.RAST.CDS.642 or ERR2230123.contigs.RAST.CDS.23 or ERR2230123.contigs.RAST.CDS.178 or ERR2230123.contigs.RAST.CDS.2013 or ERR2230123.contigs.RAST.CDS.24 or ERR2230123.contigs.RAST.CDS.161 or ERR2230123.contigs.RAST.CDS.138)
   MetaNetX MNXR27782

16. L-alanylglycine transport via ABC system
   L-alanylglycine [extracellular space] + ATP [cytosol] + H2O [cytosol] -> ADP [cytosol] + L-alanylglycine [cytosol] + H+ [cytosol] + phosphate [cytosol]
   Genes: (ERR2230123.contigs.RAST.CDS.597 or ERR2230123.contigs.RAST.CDS.158) or (ERR2230123.contigs.RAST.CDS.595 or ERR2230123.contigs.RAST.CDS.160) or (ERR2230123.contigs.RAST.CDS.157 or ERR2230123.contigs.RAST.CDS.596) or (ERR2230123.contigs.RAST.CDS.1144 or ERR2230123.contigs.RAST.CDS.592 or ERR2230123.contigs.RAST.CDS.642 or ERR2230123.contigs.RAST.CDS.23 or ERR2230123.contigs.RAST.CDS.1628 or ERR2230123.contigs.RAST.CDS.2282 or ERR2230123.contigs.RAST.CDS.139 or ERR2230123.contigs.RAST.CDS.1309 or ERR2230123.contigs.RAST.CDS.161 or ERR2230123.contigs.RAST.CDS.138 or ERR2230123.contigs.RAST.CDS.178 or ERR2230123.contigs.RAST.CDS.24 or ERR2230123.contigs.RAST.CDS.2013)
   MetaNetX MNXR66734

17. L-alanyl-L-histidine transport via ABC system
   L-alanyl-L-histidine [extracellular space] + ATP [cytosol] + H2O [cytosol] -> ADP [cytosol] + L-alanyl-L-histidine [cytosol] + H+ [cytosol] + phosphate [cytosol]
   Genes: (ERR2230123.contigs.RAST.CDS.597 or ERR2230123.contigs.RAST.CDS.158) or (ERR2230123.contigs.RAST.CDS.160 or ERR2230123.contigs.RAST.CDS.595) or (ERR2230123.contigs.RAST.CDS.596 or ERR2230123.contigs.RAST.CDS.157) or (ERR2230123.contigs.RAST.CDS.138 or ERR2230123.contigs.RAST.CDS.161 or ERR2230123.contigs.RAST.CDS.2013 or ERR2230123.contigs.RAST.CDS.24 or ERR2230123.contigs.RAST.CDS.178 or ERR2230123.contigs.RAST.CDS.23 or ERR2230123.contigs.RAST.CDS.642 or ERR2230123.contigs.RAST.CDS.1144 or ERR2230123.contigs.RAST.CDS.592 or ERR2230123.contigs.RAST.CDS.1309 or ERR2230123.contigs.RAST.CDS.139 or ERR2230123.contigs.RAST.CDS.2282 or ERR2230123.contigs.RAST.CDS.1628)
   MetaNetX MNXR66735

18. L-alanyl-L-leucine transport via ABC system
   L-alanyl-L-leucine [extracellular space] + ATP [cytosol] + H2O [cytosol] -> ADP [cytosol] + L-alanyl-L-leucine [cytosol] + H+ [cytosol] + phosphate [cytosol]
   Genes: (ERR2230123.contigs.RAST.CDS.158 or ERR2230123.contigs.RAST.CDS.597) or (ERR2230123.contigs.RAST.CDS.160 or ERR2230123.contigs.RAST.CDS.595) or (ERR2230123.contigs.RAST.CDS.596 or ERR2230123.contigs.RAST.CDS.157) or (ERR2230123.contigs.RAST.CDS.23 or ERR2230123.contigs.RAST.CDS.592 or ERR2230123.contigs.RAST.CDS.1144 or ERR2230123.contigs.RAST.CDS.642 or ERR2230123.contigs.RAST.CDS.139 or ERR2230123.contigs.RAST.CDS.1309 or ERR2230123.contigs.RAST.CDS.1628 or ERR2230123.contigs.RAST.CDS.2282 or ERR2230123.contigs.RAST.CDS.138 or ERR2230123.contigs.RAST.CDS.161 or ERR2230123.contigs.RAST.CDS.178 or ERR2230123.contigs.RAST.CDS.24 or ERR2230123.contigs.RAST.CDS.2013)
   MetaNetX MNXR66736

19. L-alanyl-L-threonine transport via ABC system
   L-alanyl-L-threonine [extracellular space] + ATP [cytosol] + H2O [cytosol] -> ADP [cytosol] + L-alanyl-L-threonine [cytosol] + H+ [cytosol] + phosphate [cytosol]
   Genes: (ERR2230123.contigs.RAST.CDS.158 or ERR2230123.contigs.RAST.CDS.597) or (ERR2230123.contigs.RAST.CDS.160 or ERR2230123.contigs.RAST.CDS.595) or (ERR2230123.contigs.RAST.CDS.157 or ERR2230123.contigs.RAST.CDS.596) or (ERR2230123.contigs.RAST.CDS.24 or ERR2230123.contigs.RAST.CDS.2013 or ERR2230123.contigs.RAST.CDS.178 or ERR2230123.contigs.RAST.CDS.161 or ERR2230123.contigs.RAST.CDS.138 or ERR2230123.contigs.RAST.CDS.2282 or ERR2230123.contigs.RAST.CDS.1628 or ERR2230123.contigs.RAST.CDS.1309 or ERR2230123.contigs.RAST.CDS.139 or ERR2230123.contigs.RAST.CDS.642 or ERR2230123.contigs.RAST.CDS.592 or ERR2230123.contigs.RAST.CDS.1144 or ERR2230123.contigs.RAST.CDS.23)
   MetaNetX MNXR79909

20. L-Alanine Reversible Transport via Proton Symport
   L-alanine [extracellular space] + H+ [extracellular space] <-> L-alanine [cytosol] + H+ [cytosol]
   MetaNetX MNXR95704

21. Allatoin transport in via proton symport
   Allantoin [extracellular space] + H+ [extracellular space] <-> Allantoin [cytosol] + H+ [cytosol]
   Genes: ERR2230123.contigs.RAST.CDS.94 or ERR2230123.contigs.RAST.CDS.1207
   MetaNetX MNXR81660

22. arbutin transport via PEP:Pyr PTS
   Arbutin [extracellular space] + Phosphoenolpyruvate [cytosol] -> Arbutin 6-phosphate [cytosol] + Pyruvate [cytosol]
   Genes: ERR2230123.contigs.RAST.CDS.1763 and (ERR2230123.contigs.RAST.CDS.2722 or ERR2230123.contigs.RAST.CDS.2190 or ERR2230123.contigs.RAST.CDS.1528) and (ERR2230123.contigs.RAST.CDS.2722 or ERR2230123.contigs.RAST.CDS.1528 or ERR2230123.contigs.RAST.CDS.2190) and (ERR2230123.contigs.RAST.CDS.2190 or ERR2230123.contigs.RAST.CDS.1528 or ERR2230123.contigs.RAST.CDS.2722) and unknown gene
   MetaNetX MNXR27756

23. L-arabinose transport via ABC system, EC 3.6.3.17
   L-arabinose [extracellular space] + ATP [cytosol] + H2O [cytosol] -> ADP [cytosol] + L-arabinose [cytosol] + H+ [cytosol] + phosphate [cytosol]
   Genes: (ERR2230123.contigs.RAST.CDS.874 and ERR2230123.contigs.RAST.CDS.872 and ERR2230123.contigs.RAST.CDS.873) or ERR2230123.contigs.RAST.CDS.2341
   MetaNetX MNXR774

24. L arginine transport in via proton symport
   L-arginine [extracellular space] + H+ [extracellular space] -> L-arginine [cytosol] + H+ [cytosol]
   MetaNetX MNXR786

25. Y+Lat2 Utilized Transport
   L-arginine [extracellular space] + Ornithine [cytosol] <-> L-arginine [cytosol] + Ornithine [extracellular space]
   Genes: ERR2230123.contigs.RAST.CDS.2346 or ERR2230123.contigs.RAST.CDS.2008
   MetaNetX MNXR30738

26. arsenobetaine transport in via ABC system
   Arsenobetaine [extracellular space] + ATP [cytosol] + H2O [cytosol] -> ADP [cytosol] + Arsenobetaine [cytosol] + H+ [cytosol] + phosphate [cytosol]
   Genes: ERR2230123.contigs.RAST.CDS.2759 and ERR2230123.contigs.RAST.CDS.2758 and ERR2230123.contigs.RAST.CDS.2759
   MetaNetX MNXR79898

27. L-asparagine reversible transport via proton symport
   L-asparagine [extracellular space] + H+ [extracellular space] <-> L-asparagine [cytosol] + H+ [cytosol]
   MetaNetX MNXR849

28. L-aspartate reversible transport via proton symport
   L-aspartate [extracellular space] + H+ [extracellular space] <-> L-aspartate [cytosol] + H+ [cytosol]
   MetaNetX MNXR873

29. Biotin transport via ABC system
   ATP [cytosol] + Biotin [extracellular space] + H2O [cytosol] -> ADP [cytosol] + Biotin [cytosol] + H+ [cytosol] + phosphate [cytosol]
   Genes: ERR2230123.contigs.RAST.CDS.1338
   MetaNetX MNXR27598

30. Calcium transport via proton antiport, irreversible
   calcium(2+) [extracellular space] + H+ [cytosol] -> calcium(2+) [cytosol] + H+ [extracellular space]
   MetaNetX MNXR1036

31. Cob(1)alamin transport via ABC system, EC 3.6.3.33
   ATP [cytosol] + Cob(I)alamin [extracellular space] + H2O [cytosol] -> ADP [cytosol] + Cob(I)alamin [cytosol] + H+ [cytosol] + phosphate [cytosol]
   Genes: ERR2230123.contigs.RAST.CDS.2160 and unknown gene and ERR2230123.contigs.RAST.CDS.2159 and ERR2230123.contigs.RAST.CDS.2161
   MetaNetX MNXR81871

32. Cob(II)alamin transport via ABC system
   ATP [cytosol] + Cob(II)alamin [extracellular space] + H2O [cytosol] -> ADP [cytosol] + Cob(II)alamin [cytosol] + H+ [cytosol] + phosphate [cytosol]
   Genes: ERR2230123.contigs.RAST.CDS.2160 and ERR2230123.contigs.RAST.CDS.2161 and ERR2230123.contigs.RAST.CDS.2159
   MetaNetX MNXR79901

33. cadmium transport out via ABC system, EC 3.6.3.3, 3.6.3.46
   ATP [cytosol] + Cadmium [cytosol] + H2O [cytosol] -> ADP [cytosol] + Cadmium [extracellular space] + H+ [cytosol] + phosphate [cytosol]
   Genes: ERR2230123.contigs.RAST.CDS.561 or ERR2230123.contigs.RAST.CDS.2322 or ERR2230123.contigs.RAST.CDS.689 or ERR2230123.contigs.RAST.CDS.1501 or ERR2230123.contigs.RAST.CDS.2744
   MetaNetX MNXR19981

34. cellobiose transport via PEPPyr PTS
   cellobiose [extracellular space] + Phosphoenolpyruvate [cytosol] -> 6-Phospho-beta-D-glucosyl-(1,4)-D-glucose [cytosol] + Pyruvate [cytosol]
   Genes: ((ERR2230123.contigs.RAST.CDS.617 or ERR2230123.contigs.RAST.CDS.2261 or ERR2230123.contigs.RAST.CDS.2424 or ERR2230123.contigs.RAST.CDS.1507 or ERR2230123.contigs.RAST.CDS.1917 or ERR2230123.contigs.RAST.CDS.2418) and ERR2230123.contigs.RAST.CDS.2423) or (ERR2230123.contigs.RAST.CDS.2422 or ERR2230123.contigs.RAST.CDS.1916 or ERR2230123.contigs.RAST.CDS.2034 or ERR2230123.contigs.RAST.CDS.2417)
   MetaNetX MNXR66727

35. L-cysteinylglycine transport via ABC system
   ATP [cytosol] + L-cysteinylglycine [extracellular space] + H2O [cytosol] -> ADP [cytosol] + L-cysteinylglycine [cytosol] + H+ [cytosol] + phosphate [cytosol]
   Genes: (ERR2230123.contigs.RAST.CDS.158 or ERR2230123.contigs.RAST.CDS.597) or (ERR2230123.contigs.RAST.CDS.160 or ERR2230123.contigs.RAST.CDS.595) or (ERR2230123.contigs.RAST.CDS.157 or ERR2230123.contigs.RAST.CDS.596) or (ERR2230123.contigs.RAST.CDS.178 or ERR2230123.contigs.RAST.CDS.24 or ERR2230123.contigs.RAST.CDS.2013 or ERR2230123.contigs.RAST.CDS.161 or ERR2230123.contigs.RAST.CDS.138 or ERR2230123.contigs.RAST.CDS.1628 or ERR2230123.contigs.RAST.CDS.2282 or ERR2230123.contigs.RAST.CDS.139 or ERR2230123.contigs.RAST.CDS.1309 or ERR2230123.contigs.RAST.CDS.1144 or ERR2230123.contigs.RAST.CDS.592 or ERR2230123.contigs.RAST.CDS.642 or ERR2230123.contigs.RAST.CDS.23)
   MetaNetX MNXR1130

36. choline transport via ABC system
   ATP [cytosol] + Choline [extracellular space] + H2O [cytosol] -> ADP [cytosol] + Choline [cytosol] + H+ [cytosol] + phosphate [cytosol]
   Genes: ERR2230123.contigs.RAST.CDS.550 and ERR2230123.contigs.RAST.CDS.552 and ERR2230123.contigs.RAST.CDS.551 and ERR2230123.contigs.RAST.CDS.553
   MetaNetX MNXR1145

37. Choline ABC transport
   ATP [cytosol] + Choline sulfate [extracellular space] + H2O [cytosol] -> ADP [cytosol] + Choline sulfate [cytosol] + H+ [cytosol] + phosphate [cytosol]
   Genes: ERR2230123.contigs.RAST.CDS.552 and ERR2230123.contigs.RAST.CDS.550 and ERR2230123.contigs.RAST.CDS.551 and ERR2230123.contigs.RAST.CDS.553
   MetaNetX MNXR1157

38. citrate transport in via proton symport
   Citrate [extracellular space] + H+ [extracellular space] -> Citrate [cytosol] + H+ [cytosol]

39. CO2 Transporter via Diffusion
   CO2 [extracellular space] <-> CO2 [cytosol]
   MetaNetX MNXR96810

40. cobalt transport in/out via permease (no H+)
   Co2+ [cytosol] <-> Co2+ [extracellular space]
   Genes: ERR2230123.contigs.RAST.CDS.2392
   MetaNetX MNXR82021

41. L-carnitine transport via ABC system
   ATP [cytosol] + L-Carnitine [extracellular space] + H2O [cytosol] -> ADP [cytosol] + L-Carnitine [cytosol] + H+ [cytosol] + phosphate [cytosol]
   Genes: ERR2230123.contigs.RAST.CDS.553 and ERR2230123.contigs.RAST.CDS.551 and ERR2230123.contigs.RAST.CDS.552 and ERR2230123.contigs.RAST.CDS.550
   MetaNetX MNXR93923

42. cytosine transport in via proton symport
   cytosine [extracellular space] + H+ [extracellular space] -> cytosine [cytosol] + H+ [cytosol]
   Genes: ERR2230123.contigs.RAST.CDS.94

43. Crotono-betaine ABC transport
   ATP [cytosol] + crotonobetaine [extracellular space] + H2O [cytosol] -> ADP [cytosol] + crotonobetaine [cytosol] + H+ [cytosol] + phosphate [cytosol]
   Genes: ERR2230123.contigs.RAST.CDS.2759 and ERR2230123.contigs.RAST.CDS.2758 and ERR2230123.contigs.RAST.CDS.2759
   MetaNetX MNXR1315

44. L-cysteine reversible transport via proton symport
   L-cysteine [extracellular space] + H+ [extracellular space] <-> L-cysteine [cytosol] + H+ [cytosol]

45. M-diaminopimelic acid ABC transport
   meso-2,6-Diaminoheptanedioate [extracellular space] + ATP [cytosol] + H2O [cytosol] -> meso-2,6-Diaminoheptanedioate [cytosol] + ADP [cytosol] + H+ [cytosol] + phosphate [cytosol]
   MetaNetX MNXR1433

46. Deoxyribose transport via ABC system
   ATP [cytosol] + 2-deoxy-D-ribose [extracellular space] + H2O [cytosol] -> ADP [cytosol] + 2-deoxy-D-ribose [cytosol] + H+ [cytosol] + phosphate [cytosol]
   Genes: ERR2230123.contigs.RAST.CDS.50 and unknown genes
   MetaNetX MNXR53371

47. Ethanolamine transport in via proton symport
   Ethanolamine [extracellular space] + H+ [extracellular space] -> Ethanolamine [cytosol] + H+ [cytosol]
   Genes: ERR2230123.contigs.RAST.CDS.2179
   MetaNetX MNXR1925

48. ethanol reversible transport via proton symport
   Ethanol [extracellular space] + H+ [extracellular space] <-> Ethanol [cytosol] + H+ [cytosol]

49. iron (II) transport via ABC system
   ATP [cytosol] + Fe2+ [extracellular space] + H2O [cytosol] -> ADP [cytosol] + Fe2+ [cytosol] + H+ [cytosol] + phosphate [cytosol]
   Genes: ERR2230123.contigs.RAST.CDS.1385
   MetaNetX MNXR2211

50. iron (III) transport via ABC system, EC 3.6.3.30
   ATP [cytosol] + Fe3+ [extracellular space] + H2O [cytosol] -> ADP [cytosol] + Fe3+ [cytosol] + H+ [cytosol] + phosphate [cytosol]
   MetaNetX MNXR2227

51. Ferrichrome transport via ABC module
   ATP [cytosol] + Ferrichrome [extracellular space] + H2O [cytosol] -> ADP [cytosol] + Ferrichrome [cytosol] + H+ [cytosol] + phosphate [cytosol]
   Genes: ((ERR2230123.contigs.RAST.CDS.173 or ERR2230123.contigs.RAST.CDS.174) and ERR2230123.contigs.RAST.CDS.175 and ERR2230123.contigs.RAST.CDS.176) or (unknown gene and ERR2230123.contigs.RAST.CDS.269 and unknown genes
   MetaNetX MNXR2233

52. Folate secretion
   Folate [cytosol] -> Folate [extracellular space]

53. formate transport in via proton symport
   Formate [extracellular space] + H+ [extracellular space] <-> Formate [cytosol] + H+ [cytosol]
   Genes: ERR2230123.contigs.RAST.CDS.1336 or ERR2230123.contigs.RAST.CDS.436
   MetaNetX MNXR2278

54. D-fructose transport via PEP:Pyr PTS
   D-Fructose [extracellular space] + Phosphoenolpyruvate [cytosol] -> D-Fructose 1-phosphate [cytosol] + Pyruvate [cytosol]
   Genes: ERR2230123.contigs.RAST.CDS.1763 and (ERR2230123.contigs.RAST.CDS.2274 or ERR2230123.contigs.RAST.CDS.2276 or ERR2230123.contigs.RAST.CDS.1769) and (ERR2230123.contigs.RAST.CDS.2275 or ERR2230123.contigs.RAST.CDS.2274 or ERR2230123.contigs.RAST.CDS.1769 or ERR2230123.contigs.RAST.CDS.2276) and (ERR2230123.contigs.RAST.CDS.2276 or ERR2230123.contigs.RAST.CDS.1769 or ERR2230123.contigs.RAST.CDS.2274) and unknown gene
   MetaNetX MNXR82881

55. Transport of D-Fructose via Uniport
   D-Fructose [extracellular space] <-> D-Fructose [cytosol]
   MetaNetX MNXR99663

56. Galactitol transport via PEP:Pyr PTS
   galactitol [extracellular space] + Phosphoenolpyruvate [cytosol] -> Galactitol 1-phosphate [cytosol] + Pyruvate [cytosol]
   Genes: ERR2230123.contigs.RAST.CDS.1763 and unknown genes
   MetaNetX MNXR2532

57. D-galactose transport via ABC system, EC 3.6.3.17
   ATP [cytosol] + D-Galactose [extracellular space] + H2O [cytosol] -> ADP [cytosol] + D-Galactose [cytosol] + H+ [cytosol] + phosphate [cytosol]
   MetaNetX MNXR50923

58. D-glucosamine transport via PEP:Pyr PTS
   D-Glucosamine [extracellular space] + Phosphoenolpyruvate [cytosol] -> D-Glucosamine 6-phosphate [cytosol] + Pyruvate [cytosol]
   Genes: unknown gene and ERR2230123.contigs.RAST.CDS.1763
   MetaNetX MNXR2545

59. gbbtn[c] ABC transport
   ATP [cytosol] + gamma-butyrobetaine [extracellular space] + H2O [cytosol] -> ADP [cytosol] + gamma-butyrobetaine [cytosol] + H+ [cytosol] + phosphate [cytosol]
   Genes: ERR2230123.contigs.RAST.CDS.2759 and ERR2230123.contigs.RAST.CDS.2758 and ERR2230123.contigs.RAST.CDS.2759
   MetaNetX MNXR93926

60. D-gluconate transport via proton symport, reversible
   D-gluconate [extracellular space] + H+ [extracellular space] <-> D-gluconate [cytosol] + H+ [cytosol]
   MetaNetX MNXR2667

61. D-glucose transport via ABC system, EC 3.6.3.17
   ATP [cytosol] + D-glucose [extracellular space] + H2O [cytosol] -> ADP [cytosol] + D-glucose [cytosol] + H+ [cytosol] + phosphate [cytosol]
   Genes: (ERR2230123.contigs.RAST.CDS.874 and ERR2230123.contigs.RAST.CDS.872 and ERR2230123.contigs.RAST.CDS.873) or ERR2230123.contigs.RAST.CDS.2341
   MetaNetX MNXR93922

62. D-glucose transport via PEP:Pyr PTS
   D-glucose [extracellular space] + Phosphoenolpyruvate [cytosol] -> D-Glucose 6-phosphate [cytosol] + Pyruvate [cytosol]
   Genes: unknown genes and ERR2230123.contigs.RAST.CDS.2616) or (ERR2230123.contigs.RAST.CDS.1763 and ERR2230123.contigs.RAST.CDS.2616 and unknown genes or ((ERR2230123.contigs.RAST.CDS.1596 or ERR2230123.contigs.RAST.CDS.2360) and (ERR2230123.contigs.RAST.CDS.1596 or ERR2230123.contigs.RAST.CDS.2360))
   MetaNetX MNXR93928

63. L-glutamine transport via ABC system, EC 3.6.3.21
   ATP [cytosol] + L-glutamine [extracellular space] + H2O [cytosol] -> ADP [cytosol] + L-glutamine [cytosol] + H+ [cytosol] + phosphate [cytosol]
   Genes: ERR2230123.contigs.RAST.CDS.2128 and unknown genes
   MetaNetX MNXR2704

64. L-glutamate transport via proton symport, reversible
   L-glutamate [extracellular space] + H+ [extracellular space] <-> L-glutamate [cytosol] + H+ [cytosol]
   Genes: ERR2230123.contigs.RAST.CDS.1468
   MetaNetX MNXR31615

65. Glycyl-L-asparagine transport via ABC system
   ATP [cytosol] + Glycyl-L-asparagine [extracellular space] + H2O [cytosol] -> ADP [cytosol] + Glycyl-L-asparagine [cytosol] + H+ [cytosol] + phosphate [cytosol]
   Genes: (ERR2230123.contigs.RAST.CDS.158 or ERR2230123.contigs.RAST.CDS.597) or (ERR2230123.contigs.RAST.CDS.160 or ERR2230123.contigs.RAST.CDS.595) or (ERR2230123.contigs.RAST.CDS.157 or ERR2230123.contigs.RAST.CDS.596) or (ERR2230123.contigs.RAST.CDS.1628 or ERR2230123.contigs.RAST.CDS.2282 or ERR2230123.contigs.RAST.CDS.139 or ERR2230123.contigs.RAST.CDS.1309 or ERR2230123.contigs.RAST.CDS.592 or ERR2230123.contigs.RAST.CDS.1144 or ERR2230123.contigs.RAST.CDS.642 or ERR2230123.contigs.RAST.CDS.23 or ERR2230123.contigs.RAST.CDS.178 or ERR2230123.contigs.RAST.CDS.24 or ERR2230123.contigs.RAST.CDS.2013 or ERR2230123.contigs.RAST.CDS.161 or ERR2230123.contigs.RAST.CDS.138)
   MetaNetX MNXR66738

66. Glycyl-L-aspartate transport via ABC system
   ATP [cytosol] + Glycyl-L-aspartate [extracellular space] + H2O [cytosol] -> ADP [cytosol] + Glycyl-L-aspartate [cytosol] + H+ [cytosol] + phosphate [cytosol]
   Genes: (ERR2230123.contigs.RAST.CDS.158 or ERR2230123.contigs.RAST.CDS.597) or (ERR2230123.contigs.RAST.CDS.160 or ERR2230123.contigs.RAST.CDS.595) or (ERR2230123.contigs.RAST.CDS.157 or ERR2230123.contigs.RAST.CDS.596) or (ERR2230123.contigs.RAST.CDS.2282 or ERR2230123.contigs.RAST.CDS.1628 or ERR2230123.contigs.RAST.CDS.1309 or ERR2230123.contigs.RAST.CDS.139 or ERR2230123.contigs.RAST.CDS.642 or ERR2230123.contigs.RAST.CDS.1144 or ERR2230123.contigs.RAST.CDS.592 or ERR2230123.contigs.RAST.CDS.23 or ERR2230123.contigs.RAST.CDS.24 or ERR2230123.contigs.RAST.CDS.2013 or ERR2230123.contigs.RAST.CDS.178 or ERR2230123.contigs.RAST.CDS.161 or ERR2230123.contigs.RAST.CDS.138)
   MetaNetX MNXR66732

67. Glycine betaine transport via ABC system
   ATP [cytosol] + glycine betaine [extracellular space] + H2O [cytosol] -> ADP [cytosol] + glycine betaine [cytosol] + H+ [cytosol] + phosphate [cytosol]
   Genes: (ERR2230123.contigs.RAST.CDS.2759 and ERR2230123.contigs.RAST.CDS.2758 and ERR2230123.contigs.RAST.CDS.2759) or ERR2230123.contigs.RAST.CDS.1727 or ERR2230123.contigs.RAST.CDS.1728 or ERR2230123.contigs.RAST.CDS.2758
   MetaNetX MNXR2744

68. Gly-Cys ABC transporter
   ATP [cytosol] + Gly-Cys [extracellular space] + H2O [cytosol] -> ADP [cytosol] + Gly-Cys [cytosol] + H+ [cytosol] + phosphate [cytosol]
   Genes: (ERR2230123.contigs.RAST.CDS.158 or ERR2230123.contigs.RAST.CDS.597) or (ERR2230123.contigs.RAST.CDS.595 or ERR2230123.contigs.RAST.CDS.160) or (ERR2230123.contigs.RAST.CDS.157 or ERR2230123.contigs.RAST.CDS.596) or (ERR2230123.contigs.RAST.CDS.2013 or ERR2230123.contigs.RAST.CDS.24 or ERR2230123.contigs.RAST.CDS.178 or ERR2230123.contigs.RAST.CDS.138 or ERR2230123.contigs.RAST.CDS.161 or ERR2230123.contigs.RAST.CDS.1309 or ERR2230123.contigs.RAST.CDS.139 or ERR2230123.contigs.RAST.CDS.2282 or ERR2230123.contigs.RAST.CDS.1628 or ERR2230123.contigs.RAST.CDS.23 or ERR2230123.contigs.RAST.CDS.642 or ERR2230123.contigs.RAST.CDS.592 or ERR2230123.contigs.RAST.CDS.1144)
   MetaNetX MNXR29608

69. Glycerol Transport via Channel
   Glycerol [cytosol] <-> Glycerol [extracellular space]
   Genes: ERR2230123.contigs.RAST.CDS.743
   MetaNetX MNXR100343

70. Glycyl-L-glutamine transport via ABC system
   ATP [cytosol] + Glycyl-L-glutamine [extracellular space] + H2O [cytosol] -> ADP [cytosol] + Glycyl-L-glutamine [cytosol] + H+ [cytosol] + phosphate [cytosol]
   Genes: (ERR2230123.contigs.RAST.CDS.158 or ERR2230123.contigs.RAST.CDS.597) or (ERR2230123.contigs.RAST.CDS.595 or ERR2230123.contigs.RAST.CDS.160) or (ERR2230123.contigs.RAST.CDS.596 or ERR2230123.contigs.RAST.CDS.157) or (ERR2230123.contigs.RAST.CDS.161 or ERR2230123.contigs.RAST.CDS.138 or ERR2230123.contigs.RAST.CDS.24 or ERR2230123.contigs.RAST.CDS.2013 or ERR2230123.contigs.RAST.CDS.178 or ERR2230123.contigs.RAST.CDS.642 or ERR2230123.contigs.RAST.CDS.592 or ERR2230123.contigs.RAST.CDS.1144 or ERR2230123.contigs.RAST.CDS.23 or ERR2230123.contigs.RAST.CDS.2282 or ERR2230123.contigs.RAST.CDS.1628 or ERR2230123.contigs.RAST.CDS.1309 or ERR2230123.contigs.RAST.CDS.139)
   MetaNetX MNXR66739

71. Glycyl-L-glutamate transport via ABC system
   ATP [cytosol] + Glycyl-L-glutamate [extracellular space] + H2O [cytosol] -> ADP [cytosol] + Glycyl-L-glutamate [cytosol] + H+ [cytosol] + phosphate [cytosol]
   Genes: (ERR2230123.contigs.RAST.CDS.158 or ERR2230123.contigs.RAST.CDS.597) or (ERR2230123.contigs.RAST.CDS.595 or ERR2230123.contigs.RAST.CDS.160) or (ERR2230123.contigs.RAST.CDS.596 or ERR2230123.contigs.RAST.CDS.157) or (ERR2230123.contigs.RAST.CDS.1309 or ERR2230123.contigs.RAST.CDS.139 or ERR2230123.contigs.RAST.CDS.2282 or ERR2230123.contigs.RAST.CDS.1628 or ERR2230123.contigs.RAST.CDS.23 or ERR2230123.contigs.RAST.CDS.642 or ERR2230123.contigs.RAST.CDS.1144 or ERR2230123.contigs.RAST.CDS.592 or ERR2230123.contigs.RAST.CDS.2013 or ERR2230123.contigs.RAST.CDS.24 or ERR2230123.contigs.RAST.CDS.178 or ERR2230123.contigs.RAST.CDS.138 or ERR2230123.contigs.RAST.CDS.161)
   MetaNetX MNXR66729

Subsystem: Transport, extracellular